# Amino acid metabolism > amino acid racemization

Organism: Ceratophyllum demersum
Source: MapMan bin assignment (PLAZA 5.0)

Amino acid metabolism > amino acid racemization > PLP-independent amino acid racemase (1):
- CDE02G0368

Identifier: 4.3
Parent bin: Amino acid metabolism
Child terms with annotated genes: Amino acid metabolism > amino acid racemization > PLP-independent amino acid racemase (1)
